# EPDR1
Organism: Homo sapiens

Predicted complexes listed under this subunit:
- GNLY, EPDR1 [hu.MAP3]
- ENPP7, EPDR1 [hu.MAP3]
- ENPP7, OIT3, EPDR1 [hu.MAP3]
- ENPP7, PLAC1, EPDR1 [hu.MAP3]
- GRB14, EPDR1, PCDHGC5 [hu.MAP3]
- RUNDC3A, CBY2, RUNDC3B, EPDR1 [hu.MAP3]
- WNT9A, ZNF77, ADGRF1, OIT3, EPDR1 [hu.MAP3]
- WNT9A, ZNF77, ADGRF1, ZNF101, OIT3, EPDR1 [hu.MAP3]
- TSNAXIP1, RUNDC3A, CCDC186, RUNDC3B, EPDR1 [hu.MAP2]